Taurine and hypotaurine metabolism - Trachymyrmex cornetzi
KEGG pathway tcz00430
Organism: Trachymyrmex cornetzi (Eukaryotes > Animals > Insects > Hymenoptera)
Projected from a reference pathway through KEGG orthologs, so not all of it need apply to this organism.
Only part of this genome's gene assignments is listed here.
Class: Metabolism > Metabolism of other amino acids

Reactions:
- L-Cysteine => 3-Sulfino-L-alanine. L-Cysteine + Oxygen <=> 3-Sulfino-L-alanine (R00893, EC 1.13.11.20). Catalysed by cysteine dioxygenase: 108768332.
- L-Cysteate => Taurine. L-Cysteate <=> Taurine + CO2 (R01682, EC 4.1.1.15). Catalysed by glutamate decarboxylase: Gad1 (108759414).
- 3-Sulfino-L-alanine => Hypotaurine. 3-Sulfino-L-alanine <=> Hypotaurine + CO2 (R02466, EC 4.1.1.15). Catalysed by glutamate decarboxylase: Gad1.
- Cysteamine => Hypotaurine. Cysteamine + Oxygen <=> Hypotaurine (R02467, EC 1.13.11.19). Catalysed by cysteamine dioxygenase: 108761429.
